A KEGG organism pathway
Organism: Streptomyces aurantiacus (Prokaryotes > Bacteria > Actinomycetota > Streptomyces)
Derived from the reference map by orthology, which does not show that the pathway is active here.

Reaction sequence 1 (genes listed for only part of it):
Step 1: L-Tyrosine <=> 3-(4-Hydroxyphenyl)pyruvate. L-Tyrosine + 2-Oxoglutarate <=> 3-(4-Hydroxyphenyl)pyruvate + L-Glutamate (R00734, EC 2.6.1.1, 2.6.1.9). Catalysed by aspartate aminotransferase: GCM10017557_49010; histidinol-phosphate aminotransferase: pat (GCM10017557_41330), hisC (GCM10017557_61450), GCM10017557_64030.
Step 2: 3-(4-Hydroxyphenyl)pyruvate => Homogentisate. 3-(4-Hydroxyphenyl)pyruvate + Oxygen <=> Homogentisate + CO2 (R02521, EC 1.13.11.27). Catalysed by 4-hydroxyphenylpyruvate dioxygenase: hpd (GCM10017557_51520).
Step 3: Homogentisate => 4-Maleylacetoacetate. Homogentisate + Oxygen <=> 4-Maleylacetoacetate (R02519, EC 1.13.11.5). Catalysed by homogentisate 1,2-dioxygenase: hmgA (GCM10017557_65570).
Step 4: 4-Maleylacetoacetate => 4-Fumarylacetoacetate. Reaction R03181. No gene is listed for this step.
Step 5: 4-Fumarylacetoacetate => Acetoacetate + Fumarate. Acetoacetate + Fumarate <=> 4-Fumarylacetoacetate + H2O (R01364, EC 3.7.1.2). Catalysed by fumarylacetoacetase: GCM10017557_48550.

Further reactions:
5-Carboxymethyl-2-hydroxymuconate <=> 5-Carboxy-2-oxohept-3-enedioate (R04379, EC 5.3.3.10). Catalysed by 5-carboxymethyl-2-hydroxymuconate isomerase: GCM10017557_59840.
L-Tyrosine => 3,4-Dihydroxy-L-phenylalanine. L-Tyrosine + Oxygen <=> 3,4-Dihydroxy-L-phenylalanine + H2O (R00731, EC 1.14.18.1). Catalysed by tyrosinase: GCM10017557_54060.
3,4-Dihydroxyphenylacetaldehyde => 3,4-Dihydroxyphenylacetate. 3,4-Dihydroxyphenylacetaldehyde + NAD+ + H2O <=> 3,4-Dihydroxyphenylacetate + NADH + H+ (R03300, EC 1.2.1.39). Catalysed by phenylacetaldehyde dehydrogenase: dhaS (GCM10017557_02450).
5,6-Dihydroxyindole => Indole-5,6-quinone. 2 5,6-Dihydroxyindole + Oxygen <=> 2 Indole-5,6-quinone + 2 H2O (R04884, EC 1.14.18.1). Catalysed by tyrosinase: GCM10017557_54060.
Tyramine => 4-Hydroxyphenylacetaldehyde. Tyramine + H2O + Oxygen <=> 4-Hydroxyphenylacetaldehyde + Ammonia + Hydrogen peroxide (R02382, EC 1.4.3.21, 1.4.3.4). Catalysed by monoamine oxidase: GCM10017557_05330; primary-amine oxidase: GCM10017557_02420, GCM10017557_17450.
4-Hydroxyphenylacetaldehyde <=> 4-Hydroxyphenylacetate. 4-Hydroxyphenylacetaldehyde + NAD+ + H2O <=> 4-Hydroxyphenylacetate + NADH + H+ (R02695, EC 1.2.1.39). Catalysed by phenylacetaldehyde dehydrogenase: dhaS.
Maleylpyruvate <=> 3-Fumarylpyruvate (R03868, EC 5.2.1.4). Catalysed by maleylpyruvate isomerase: GCM10017557_62900.
3-Fumarylpyruvate => Pyruvate + Fumarate. 3-Fumarylpyruvate + H2O <=> Fumarate + Pyruvate (R01085, EC 3.7.1.5). Catalysed by acylpyruvate hydrolase: GCM10017557_34910.
L-Tyrosine => Dopaquinone. 3,4-Dihydroxy-L-phenylalanine + L-Tyrosine + Oxygen <=> Dopaquinone + 3,4-Dihydroxy-L-phenylalanine + H2O (R02078, EC 1.14.18.1). Catalysed by tyrosinase: GCM10017557_54060.
2,4-Dihydroxyhept-2-enedioate => Succinate semialdehyde. Succinate semialdehyde + Pyruvate <=> 2,4-Dihydroxyhept-2-enedioate (R01647, EC 4.1.2.52). Catalysed by 4-hydroxy-2-oxoheptanedioate aldolase: hpaI (GCM10017557_03520), hpcH (GCM10017557_56900), hpcH (GCM10017557_71610), GCM10017557_73340.
Succinate semialdehyde => Succinate. Succinate semialdehyde + NAD+ + H2O <=> Succinate + NADH + H+ (R00713, EC 1.2.1.16). Catalysed by succinate-semialdehyde dehydrogenase / glutarate-semialdehyde dehydrogenase: GCM10017557_03190, GCM10017557_04040, GCM10017557_05940, gabD2 (GCM10017557_31430), gabD1 (GCM10017557_72080).
Succinate semialdehyde => Succinate. Succinate semialdehyde + NADP+ + H2O <=> Succinate + NADPH + H+ (R00714, EC 1.2.1.16, 1.2.1.79). Catalysed by succinate-semialdehyde dehydrogenase / glutarate-semialdehyde dehydrogenase: GCM10017557_03190, GCM10017557_04040, GCM10017557_05940, gabD2, gabD1.
Dopamine => 3,4-Dihydroxyphenylacetaldehyde. Dopamine + H2O + Oxygen <=> 3,4-Dihydroxyphenylacetaldehyde + Ammonia + Hydrogen peroxide (R04300, EC 1.4.3.21, 1.4.3.4). Catalysed by monoamine oxidase: GCM10017557_05330; primary-amine oxidase: GCM10017557_02420, GCM10017557_17450.
3-Methoxytyramine => 3-Methoxy-4-hydroxyphenylacetaldehyde. 3-Methoxytyramine + H2O + Oxygen <=> 3-Methoxy-4-hydroxyphenylacetaldehyde + Hydrogen peroxide + Ammonia (R04890, EC 1.4.3.4). Catalysed by monoamine oxidase: GCM10017557_05330.
L-Noradrenaline => 3,4-Dihydroxymandelaldehyde. L-Noradrenaline + H2O + Oxygen <=> 3,4-Dihydroxymandelaldehyde + Ammonia + Hydrogen peroxide (R02532, EC 1.4.3.4). Catalysed by monoamine oxidase: GCM10017557_05330.
L-Normetanephrine => 3-Methoxy-4-hydroxyphenylglycolaldehyde. L-Normetanephrine + H2O + Oxygen <=> 3-Methoxy-4-hydroxyphenylglycolaldehyde + Ammonia + Hydrogen peroxide (R04893, EC 1.4.3.4). Catalysed by monoamine oxidase: GCM10017557_05330.
L-Adrenaline => 3,4-Dihydroxymandelaldehyde. L-Adrenaline + H2O + Oxygen <=> 3,4-Dihydroxymandelaldehyde + Methylamine + Hydrogen peroxide (R02919, EC 1.4.3.4). Catalysed by monoamine oxidase: GCM10017557_05330.
L-Metanephrine => 3-Methoxy-4-hydroxyphenylglycolaldehyde. L-Metanephrine + H2O + Oxygen <=> 3-Methoxy-4-hydroxyphenylglycolaldehyde + Hydrogen peroxide + Methylamine (R04894, EC 1.4.3.4). Catalysed by monoamine oxidase: GCM10017557_05330.
3,4-Dihydroxyphenylethyleneglycol <=> 3,4-Dihydroxymandelaldehyde. 3,4-Dihydroxyphenylethyleneglycol + NAD+ <=> 3,4-Dihydroxymandelaldehyde + NADH + H+ (R04880, EC 1.1.1.1). Catalysed by S-(hydroxymethyl)glutathione dehydrogenase / alcohol dehydrogenase: GCM10017557_04050, GCM10017557_58620, GCM10017557_65650; alcohol dehydrogenase, propanol-preferring: GCM10017557_53780.

Compounds on the reference map, across all species:
Pyruvate; Succinate; L-Tyrosine; Fumarate; Phenol; Acetoacetate; Succinate semialdehyde; 3,4-Dihydroxy-L-phenylalanine; Tyramine; Hydroquinone; Homogentisate; L-Noradrenaline; 2,5-Dihydroxybenzoate; 4-Hydroxyphenylacetate; L-Adrenaline; 4-Coumarate; Dopaquinone; 4-Maleylacetoacetate; 3,5-Diiodo-L-tyrosine; 4-Fumarylacetoacetate; 3,4-Dihydroxyphenylacetate; 3-(4-Hydroxyphenyl)pyruvate; Maleic acid; L-Dopachrome; Thyroxine; Rosmarinate; Maleylpyruvate; N-Methyltyramine; Triiodothyronine; 3-Fumarylpyruvate; 3-Iodo-L-tyrosine; 2-Oxohept-3-enedioate; 4-Chlorophenylacetate; Dopamine; 4-Hydroxyphenylacetaldehyde; (R)-3-(4-Hydroxyphenyl)lactate; 3,4-Dihydroxyphenylacetaldehyde; 3-(3,4-Dihydroxyphenyl)pyruvate; 5-Carboxy-2-oxohept-3-enedioate; 5,6-Dihydroxyindole-2-carboxylate; 5-Carboxymethyl-2-hydroxymuconate; 3-Amino-3-(4-hydroxyphenyl)propanoate; 2-Hydroxy-5-carboxymethylmuconate semialdehyde; 4-(L-Alanin-3-yl)-2-hydroxy-cis,cis-muconate 6-semialdehyde; 5-(L-Alanin-3-yl)-2-hydroxy-cis,cis-muconate 6-semialdehyde; 4-Hydroxyphenylacetyl-CoA; 2-Hydroxy-3-(4-hydroxyphenyl)propenoate; 3,4-Dihydroxyphenylethyleneglycol; 3,4-Dihydroxymandelaldehyde; 5,6-Dihydroxyindole; Indole-5,6-quinone; 3,4-Dihydroxymandelate; 3-Methoxy-4-hydroxyphenylacetaldehyde; Homovanillate; 3-Methoxy-4-hydroxyphenylglycolaldehyde; 3-Methoxy-4-hydroxymandelate; Gentisate aldehyde; 3-Methoxytyramine; L-Metanephrine; L-Normetanephrine; 3-Hydroxyphenylacetate; 3-Methoxy-4-hydroxyphenylethyleneglycol; 4-Hydroxyphenylacetylglutamic acid; p-Hydroxyphenylacetylglycine; 2-Hydroxyhepta-2,4-dienedioate; 2-Carboxy-2,3-dihydro-5,6-dihydroxyindole; 4-Hydroxyphenylethanol; Salidroside; Stizolobate; Stizolobinate; Hordenine; 2,4-Dihydroxyhept-2-enedioate; 3,4-Dihydroxyphenylpropanoate; Cysteinyldopa; Phaeomelanin; Eumelanin; 5,6-Indolequinone-2-carboxylic acid; (R)-3-(3,4-Dihydroxyphenyl)lactate

This pathway is Tyrosine metabolism - Streptomyces aurantiacus.
KEGG pathway sgm00350
Class: Metabolism > Amino acid metabolism

Related pathways:
Citrate cycle (TCA cycle); Phenylalanine metabolism; Phenylalanine, tyrosine and tryptophan biosynthesis; Pyruvate metabolism; Dioxin degradation; Butanoate metabolism
